Organism: Oropetium thomaeum
Source: OthomaeumCyc enzyme list, placed on PMN pathways by enzyme name (computationally predicted pathway/genome database)

Steps:
1. butan-1-ol + acetyl-CoA => butyl acetate + coenzyme A (EC 2.3.1.84)
   no enzyme is linked to this step in the database
2. benzyl alcohol + benzoyl-CoA => benzyl benzoate + coenzyme A (EC 2.3.1.196)
   enzyme: benzoyl-CoA:benzyl alcohol benzoyltransferase, encoded by Oropetium_20150105_28405, Oropetium_20150105_09416, Oropetium_20150105_08205, Oropetium_20150105_16346, Oropetium_20150105_17540
3. benzoyl-CoA + butan-1-ol => butyl benzoate + coenzyme A (EC 2.3.1.84)
   no enzyme is linked to this step in the database
4. propanoyl-CoA + butan-1-ol => butyl propanoate + coenzyme A (EC 2.3.1.84)
   no enzyme is linked to this step in the database
5. acetyl-CoA + propan-1-ol => propyl acetate + coenzyme A (EC 2.3.1.84)
   no enzyme is linked to this step in the database
6. propanoyl-CoA + ethanol => ethyl propanoate + coenzyme A (EC 2.3.1.84)
   no enzyme is linked to this step in the database
7. benzoyl-CoA + propan-1-ol => propyl benzoate + coenzyme A (EC 2.3.1.84)
   no enzyme is linked to this step in the database

Genes (5): Oropetium_20150105_28405, Oropetium_20150105_09416, Oropetium_20150105_08205, Oropetium_20150105_16346, Oropetium_20150105_17540

The pathway described above is: volatile esters biosynthesis (during fruit ripening)

Identifier: PWY-6801
Synonyms: ethylene-stimulated fruit ester biosynthesis
Pathway class: Metabolic Clusters; Phenylpropanoid Derivative Biosynthesis
Expected taxonomic range: Viridiplantae
Expected taxonomic range: Viridiplantae
References: PMID 21450321, 9177311, 20189207

Summary (from the reference record of this pathway):
The plant hormone ethylene plays an important role in the fruit ripening stages of climacteric fruits. It triggers the formation of complex sets of flavor and aroma volatiles at specific stages of fruit ripening [PMID 9177311]. In kiwi fruits, volatile esters are formed by the action of acyltransferases belonging to BAHD (benzyl alcohol-acetyl-, anthocyanin-O-hydroxy-cinnamoyl-, anthranilate-N-hydroxycinnamoyl/benzoyl-, deacetyl-vindoline) superfamily. The BAHD proteins use Coenzyme A (CoA)-thioesters as acyl donors, and one sub group of alcohol acyltransferases produce volatile esters that are associated with fruity aroma. The alcohol acylation of ripening specific acyltransferases was molecularly analyzed [PMID 21450321]. The fruit ester profiles of the kiwifruit cultivars reach peak levels at the soft end of their eating firmness stage [PMID 9177311]. Methylsulfanyl alkanoate and benzoate esters are part of the volatile profiles of kiwifruit [PMID 20189207]. ethanol is the major alcohol detected in kiwi cultivars and nearly 50% of volatile esters are ethyl esters. About this pathway The changes of volatile profiles in response to ethylene is well researched, and the above pathway documents the volatile ester formation during specific fruit ripening stages. The substrate preferences of the alcohol acyltransferase (AAT) was analyzed and found to be variable in the AAT transcripts of kiwifruit. AT16 possessed benzoyl-CoA:alcohol O-acyltransferase activity and AT9 has an acetyl-CoA:alcohol O-acyltransferase activity. Although ethanol is the main alcohol in ripe kiwifruit, AT16 and AT9 were more reactive with n-butanol as compared to ethanol [PMID 21450321].
